A KEGG organism pathway
Organism: Flavobacterium sangjuense (Prokaryotes > Bacteria > Bacteroidota > Flavobacterium)
Projected from a reference pathway through KEGG orthologs, so not all of it need apply to this organism.

## Reactions
L-Tyrosine <=> 3-(4-Hydroxyphenyl)pyruvate. L-Tyrosine + 2-Oxoglutarate <=> 3-(4-Hydroxyphenyl)pyruvate + L-Glutamate (R00734, EC 2.6.1.1, 2.6.1.9). Catalysed by aspartate aminotransferase: GS03_00242, aspC (GS03_01987); histidinol-phosphate aminotransferase: hisC_1 (GS03_00697), hisC_2 (GS03_02192).
Prephenate => 3-(4-Hydroxyphenyl)pyruvate. Prephenate + NAD+ <=> 3-(4-Hydroxyphenyl)pyruvate + CO2 + NADH + H+ (R01728, EC 1.3.1.12). Catalysed by prephenate dehydrogenase: tyrC (GS03_01041).

The pathway described above: Novobiocin biosynthesis - Flavobacterium sangjuense
KEGG pathway fsn00401
Class: Metabolism > Biosynthesis of other secondary metabolites
